Nitrogen metabolism in Tetrapisispora phaffii
Subsystem of ecModel_batch (Yeast-Species-GEMs, ec_Tetrapisispora_phaffii_GEM), a genome-scale metabolic model of Tetrapisispora phaffii. It holds 4 reactions and 5 genes.

1. glutamate dehydrogenase (NADP), EC 1.4.1.4
   2-oxoglutarate + ammonium + H+ + NADPH → H2O + L-glutamate + NADP(+)  (cytoplasm)
   Genes: GDH3 [I2H5S0_TETBL] or GDH1 [YOR375C]

2. glutamate dehydrogenase (NAD) (No1)
   H2O + L-glutamate + NAD + 1.1574e-05 prot_I2GXR7 → 2-oxoglutarate + ammonium + H+ + NADH  (cytoplasm)
   Genes: GDH2 [I2GXR7_TETBL]

3. glutamate synthase (NADH2), EC 1.4.1.14
   2-oxoglutarate + H+ + L-glutamine + NADH → 2 L-glutamate + NAD  (cytoplasm)
   Genes: GLT1 [I2GX46_TETBL]

4. glutamine synthetase (No1)
   ammonium + ATP + L-glutamate + 3.9124e-05 prot_I2H8P2 → ADP + H+ + L-glutamine + phosphate  (cytoplasm)
   Genes: GLN1 [I2H8P2_TETBL]

Genes: GDH3, GDH1, GLT1, GDH2, GLN1